# Pentose phosphate pathway - Streptococcus equi subsp. zooepidemicus H70
KEGG pathway seq00030
Organism: Streptococcus equi subsp. zooepidemicus H70 (Prokaryotes > Bacteria > Bacilli > Streptococcus)
Projected from a reference pathway through KEGG orthologs, so not all of it need apply to this organism.
Class: Metabolism > Carbohydrate metabolism

The pentose phosphate pathway is a process of glucose turnover that produces NADPH as reducing equivalents and pentoses as essential parts of nucleotides. There are two different phases in the pathway. One is irreversible oxidative phase in which glucose-6P is converted to ribulose-5P by oxidative decarboxylation, and NADPH is generated. The other is reversible non-oxidative phase in which phosphorylated sugars are interconverted to generate xylulose-5P, ribulose-5P, and ribose-5P. Phosphoribosyl pyrophosphate (PRPP) formed from ribose-5P is an activated compound used in the biosynthesis of histidine and purine/pyrimidine nucleotides. This pathway map also shows the Entner-Doudoroff pathway where 6-P-gluconate is dehydrated and then cleaved into pyruvate and glyceraldehyde-3P.

Pentose phosphate pathway, non-oxidative phase, fructose-6P => ribose-5P (module M00007, complete in this genome):
1. D-Fructose 6-phosphate + D-Glyceraldehyde 3-phosphate <=> D-Erythrose 4-phosphate + D-Xylulose 5-phosphate (R01067, EC 2.2.1.1). Catalysed by transketolase: SZO_01120, SZO_01130, SZO_03710.
2. D-Erythrose 4-phosphate + D-Fructose 6-phosphate <=> Sedoheptulose 7-phosphate + D-Glyceraldehyde 3-phosphate. Sedoheptulose 7-phosphate + D-Glyceraldehyde 3-phosphate <=> D-Erythrose 4-phosphate + D-Fructose 6-phosphate (R08575, EC 2.2.1.2). Catalysed by transaldolase: SZO_03700, SZO_18160.
3. Sedoheptulose 7-phosphate + D-Glyceraldehyde 3-phosphate <=> D-Ribose 5-phosphate + D-Xylulose 5-phosphate (R01641, EC 2.2.1.1). Catalysed by transketolase: SZO_01120, SZO_01130, SZO_03710.
4. D-Xylulose 5-phosphate <=> D-Ribulose 5-phosphate. D-Ribulose 5-phosphate <=> D-Xylulose 5-phosphate (R01529, EC 5.1.3.1). Catalysed by ribulose-phosphate 3-epimerase: SZO_16980.
5. D-Ribulose 5-phosphate <=> D-Ribose 5-phosphate. D-Ribose 5-phosphate <=> D-Ribulose 5-phosphate (R01056, EC 5.3.1.6). Catalysed by ribose 5-phosphate isomerase A: SZO_08070.

Pentose phosphate pathway (Pentose phosphate cycle) (module M00004, partly present):
1. beta-D-Glucose 6-phosphate => D-Glucono-1,5-lactone 6-phosphate. Reaction R02736 or R10907. No gene is listed for this step.
2. D-Glucono-1,5-lactone 6-phosphate => 6-Phospho-D-gluconate. Reaction R02035. No gene is listed for this step.
3. 6-Phospho-D-gluconate => D-Ribulose 5-phosphate. Reaction R01528 or R10221. No gene is listed for this step.
4. D-Ribulose 5-phosphate <=> D-Xylulose 5-phosphate. Reaction R01529 (SZO_16980), as in step 4 of module M00007.
5. From the product of step 3: D-Ribulose 5-phosphate <=> D-Ribose 5-phosphate. Reaction R01056 (SZO_08070), as in step 5 of module M00007.
6. D-Ribose 5-phosphate + D-Xylulose 5-phosphate <=> Sedoheptulose 7-phosphate + D-Glyceraldehyde 3-phosphate. Reaction R01641 (SZO_01120, SZO_01130, SZO_03710), as in step 3 of module M00007.
7. Sedoheptulose 7-phosphate + D-Glyceraldehyde 3-phosphate <=> D-Erythrose 4-phosphate + D-Fructose 6-phosphate. Reaction R08575 (SZO_03700, SZO_18160), as in step 2 of module M00007.
8. D-Erythrose 4-phosphate + D-Xylulose 5-phosphate <=> D-Fructose 6-phosphate + D-Glyceraldehyde 3-phosphate. Reaction R01067 (SZO_01120, SZO_01130, SZO_03710), as in step 1 of module M00007.
9. D-Fructose 6-phosphate <=> alpha-D-Glucose 6-phosphate. alpha-D-Glucose 6-phosphate <=> D-Fructose 6-phosphate (R13199, EC 5.3.1.9). Catalysed by glucose-6-phosphate isomerase: SZO_01740.
10. alpha-D-Glucose 6-phosphate <=> beta-D-Glucose 6-phosphate (R02739, EC 5.3.1.9). Catalysed by glucose-6-phosphate isomerase: SZO_01740.

Formaldehyde assimilation, ribulose monophosphate pathway (module M00345, partly present):
1. D-Ribulose 5-phosphate + Formaldehyde <=> D-arabino-Hex-3-ulose 6-phosphate. Reaction R05338. No gene is listed for this step.
2. D-arabino-Hex-3-ulose 6-phosphate <=> D-Fructose 6-phosphate. Reaction R05339. No gene is listed for this step.
3. D-Fructose 6-phosphate => D-Fructose 1,6-bisphosphate. ATP + D-Fructose 6-phosphate <=> ADP + D-Fructose 1,6-bisphosphate (R00756, EC 2.7.1.11). Catalysed by 6-phosphofructokinase 1: SZO_10830.
4. D-Fructose 1,6-bisphosphate <=> D-Glyceraldehyde 3-phosphate. D-Fructose 1,6-bisphosphate <=> Glycerone phosphate + D-Glyceraldehyde 3-phosphate (R01068, EC 4.1.2.13). Catalysed by fructose-bisphosphate aldolase, class II: SZO_02550.

Further reactions:
- 2-Dehydro-3-deoxy-6-phospho-D-gluconate <=> D-Glyceraldehyde 3-phosphate + Pyruvate (R05605, EC 4.1.2.14). Catalysed by 2-dehydro-3-deoxyphosphogluconate aldolase / (4S)-4-hydroxy-2-oxoglutarate aldolase: SZO_06670, SZO_13130.
- D-Ribose 5-phosphate <=> 5-Phospho-alpha-D-ribose 1-diphosphate. ATP + D-Ribose 5-phosphate <=> AMP + 5-Phospho-alpha-D-ribose 1-diphosphate (R01049, EC 2.7.6.1). Catalysed by ribose-phosphate pyrophosphokinase: SZO_00210, SZO_09190.
- 2-Dehydro-3-deoxy-D-gluconate => 2-Dehydro-3-deoxy-6-phospho-D-gluconate. ATP + 2-Dehydro-3-deoxy-D-gluconate <=> ADP + 2-Dehydro-3-deoxy-6-phospho-D-gluconate (R01541, EC 2.7.1.45). Catalysed by 2-dehydro-3-deoxygluconokinase: SZO_06660, SZO_13160.
- D-Glyceraldehyde 3-phosphate => 3-Phospho-D-glycerate. D-Glyceraldehyde 3-phosphate + NADP+ + H2O <=> 3-Phospho-D-glycerate + NADPH + H+ (R01058, EC 1.2.1.9). Catalysed by glyceraldehyde-3-phosphate dehydrogenase (NADP+): SZO_11900.
- alpha-D-Glucose 6-phosphate <=> beta-D-Fructose 6-phosphate (R02740, EC 5.3.1.9). Catalysed by glucose-6-phosphate isomerase: SZO_01740.
- D-Ribose <=> D-Ribose 5-phosphate. ATP + D-Ribose <=> ADP + D-Ribose 5-phosphate (R01051, EC 2.7.1.15). Catalysed by ribokinase: rbsK (SZO_15150).
- alpha-D-Ribose 1-phosphate <=> D-Ribose 5-phosphate (R01057, EC 5.4.2.2, 5.4.2.7). Catalysed by phosphoglucomutase: SZO_10200, SZO_13820; phosphopentomutase: SZO_08080.
- 2-Deoxy-D-ribose 1-phosphate <=> 2-Deoxy-D-ribose 5-phosphate (R02749, EC 5.4.2.7). Catalysed by phosphopentomutase: SZO_08080.
- 2-Deoxy-D-ribose 5-phosphate <=> D-Glyceraldehyde 3-phosphate. 2-Deoxy-D-ribose 5-phosphate <=> D-Glyceraldehyde 3-phosphate + Acetaldehyde (R01066, EC 4.1.2.4). Catalysed by deoxyribose-phosphate aldolase: SZO_10260.
- Deoxyribose <=> 2-Deoxy-D-ribose 5-phosphate. 2-Deoxy-D-ribose 5-phosphate + ADP <=> Deoxyribose + ATP (R02750, EC 2.7.1.15). Catalysed by ribokinase: rbsK.

Compounds on the reference map, across all species:
Pyruvate; D-Glucose; D-Fructose 6-phosphate; D-Ribose 5-phosphate; D-Glyceraldehyde 3-phosphate; 5-Phospho-alpha-D-ribose 1-diphosphate; D-Ribose; 3-Phospho-D-glycerate; D-Glucono-1,5-lactone; D-Ribulose 5-phosphate; 2-Dehydro-3-deoxy-D-gluconate; beta-D-Glucose; D-Xylulose 5-phosphate; D-Gluconic acid; D-Glycerate; D-Erythrose 4-phosphate; 6-Phospho-D-gluconate; D-Fructose 1,6-bisphosphate; D-Glyceraldehyde; alpha-D-Ribose 1-phosphate; 2-Phospho-D-glycerate; alpha-D-Glucose 6-phosphate; 2-Deoxy-D-ribose 1-phosphate; 2-Deoxy-D-ribose 5-phosphate; D-Ribose 1,5-bisphosphate; beta-D-Glucose 6-phosphate; D-Ribulose 1,5-bisphosphate; 6-Phospho-2-dehydro-D-gluconate; D-Glucono-1,5-lactone 6-phosphate; Deoxyribose; Sedoheptulose; 2-Amino-2-deoxy-D-gluconate; 2-Dehydro-3-deoxy-6-phospho-D-gluconate; Sedoheptulose 7-phosphate; D-arabino-Hex-3-ulose 6-phosphate; 2-Keto-D-gluconic acid; D-Glucosaminate-6-phosphate

Modules complete in this genome:
- PRPP biosynthesis, ribose-5P => PRPP (M00005)
- Pentose phosphate pathway, non-oxidative phase, fructose-6P => ribose-5P (M00007)

Related pathways:
- Glycolysis / Gluconeogenesis; Pentose and glucuronate interconversions; Galactose metabolism; Purine metabolism; Pyrimidine metabolism; Glyoxylate and dicarboxylate metabolism; Vitamin B6 metabolism
